Organism: Aquibium microcysteis NIBR3, genome GCF_014495845.1 (Alphaproteobacteria); 11 of 21 orthologous groups of one pathway present.

- TufA, Translation elongation factor EF-Tu, a GTPase (COG0050): IAI54_RS04550 (WP_187971225.1, 391 aa)
- Pth, Peptidyl-tRNA hydrolase (COG0193; EC 3.1.1.29): IAI54_RS10295 (WP_187972250.1, 241 aa)
  an N-acyl-L-alpha-aminoacyl-tRNA + H2O = an N-acyl-L-amino acid + a tRNA + H(+)
- PrfA, Protein chain release factor RF1 (COG0216): IAI54_RS15990 (WP_187968146.1, 359 aa)
- Efp, Translation elongation factor P (EF-P)/translation initiation factor 5A (eIF-5A) (COG0231): IAI54_RS19100 (WP_187968700.1, 188 aa)
- Tsf, Translation elongation factor EF-Ts (COG0264): IAI54_RS07600 (WP_187971770.1, 307 aa)
- InfC, Translation initiation factor IF-3 (COG0290): IAI54_RS24570 (WP_187973337.1, 178 aa)
- InfA, Translation initiation factor IF-1 (COG0361): IAI54_RS11625 (WP_019172992.1, 72 aa)
- FusA, Translation elongation factor EF-G, a GTPase (COG0480): IAI54_RS08190 (WP_187971876.1, 683 aa), IAI54_RS09115 (WP_187972040.1, 696 aa)
- InfB, Translation initiation factor IF-2, a GTPase (COG0532): IAI54_RS22555 (WP_187969312.1, 857 aa)
- PrfB, Protein chain release factor PrfB (COG1186): IAI54_RS03055 (WP_187970957.1, 375 aa), IAI54_RS24435 (WP_187969652.1, 144 aa)
- PrfC, Peptide chain release factor RF-3 (COG4108): IAI54_RS21345 (WP_187969101.1, 529 aa)
Not found in this genome: SUI1 (COG0023), SUI2 (COG1093), GCD2 (COG1184), eRF1 (COG1503), GCD7 (COG1601), TIF6 (COG1976), EFB1 (COG2092), SelB (COG3276), TEF1 (COG5256), GCD11 (COG5257)

Pathway or system: Translation factors.
